Chorismate biosynthesis in Pengzhenrongella sicca

Class: Metabolic intermediate biosynthesis. Proteins placed by automatic annotation (unreviewed entries).

Sub-pathway: chorismate from D-erythrose 4-phosphate and phosphoenolpyruvate
Step 1 of 7: 3-deoxy-7-phosphoheptulonate synthase (EC 2.5.1.54). Genes: J4E96_13340 (A0A8A4ZHJ5)
  D-erythrose 4-phosphate + phosphoenolpyruvate + H2O = 7-phospho-2-dehydro-3-deoxy-D-arabino-heptonate + phosphate [RHEA:14717]
Step 2 of 7: 3-dehydroquinate synthase (EC 4.2.3.4). Genes: aroB (J4E96_10210, A0A8A4ZA87)
  7-phospho-2-dehydro-3-deoxy-D-arabino-heptonate = 3-dehydroquinate + phosphate [RHEA:21968]
Step 3 of 7: 3-dehydroquinate dehydratase (EC 4.2.1.10). Genes: aroQ (J4E96_10215, A0A8A4Z7M1)
  3-dehydroquinate = 3-dehydroshikimate + H2O [RHEA:21096]
Step 5 of 7: shikimate kinase (EC 2.7.1.71). Genes: aroK (J4E96_10205, A0A8A4ZJB9)
  shikimate + ATP = 3-phosphoshikimate + ADP + H(+) [RHEA:13121]
Step 6 of 7: 3-phosphoshikimate 1-carboxyvinyltransferase (EC 2.5.1.19). Genes: aroA (J4E96_04640, A0A8A4ZIG0)
  3-phosphoshikimate + phosphoenolpyruvate = 5-O-(1-carboxyvinyl)-3-phosphoshikimate + phosphate [RHEA:21256]
Step 7 of 7: chorismate synthase (EC 4.2.3.5). Genes: aroC (J4E96_11385, A0A8A4ZE77)
  5-O-(1-carboxyvinyl)-3-phosphoshikimate = chorismate + phosphate [RHEA:21020]
